Co-factor and vitamine metabolism > folate and vitamine K;amino acid metabolism > synthesis > aromatic aa > chorismate
Chlamydomonas reinhardtii, MapMan bin assignment (MapMan 3, JGI v5.5)

Parent bin: Co-factor and vitamine metabolism > folate and vitamine K;amino acid metabolism > synthesis > aromatic aa
Child terms with annotated genes: Co-factor and vitamine metabolism > folate and vitamine K;amino acid metabolism > synthesis > aromatic aa > chorismate > 3-dehydroquinate synthase (1)

Co-factor and vitamine metabolism > folate and vitamine K;amino acid metabolism > synthesis > aromatic aa > chorismate > 3-dehydroquinate synthase (1):
CHLRE_08g368950v5
